Organism: Dialister succinatiphilus YIT 11850. Proteins placed by automatic annotation (unreviewed entries).

Member: D-alanine--D-alanine ligase (EC 6.3.2.4). Genes: ddl (HMPREF9453_00627, H1CZ39)
  2 D-alanine + ATP = D-alanyl-D-alanine + ADP + phosphate + H(+) [RHEA:11224]
Member: UDP-N-acetylmuramate dehydrogenase (EC 1.3.1.98). Genes: murB (HMPREF9453_00833, H1CZP5), murB (HMPREF9453_01975, H1D2Y7)
  UDP-N-acetyl-alpha-D-muramate + NADP(+) = UDP-N-acetyl-3-O-(1-carboxyvinyl)-alpha-D-glucosamine + NADPH + H(+) [RHEA:12248]
Member: UDP-N-acetylmuramoyl-L-alanine--D-glutamate ligase (EC 6.3.2.9). Genes: murD (HMPREF9453_00630, H1CZ42)
  UDP-N-acetyl-alpha-D-muramoyl-L-alanine + D-glutamate + ATP = UDP-N-acetyl-alpha-D-muramoyl-L-alanyl-D-glutamate + ADP + phosphate + H(+) [RHEA:16429]
Member: UDP-N-acetylglucosamine 1-carboxyvinyltransferase (EC 2.5.1.7). Genes: murA (HMPREF9453_00407, H1CYG9)
  phosphoenolpyruvate + UDP-N-acetyl-alpha-D-glucosamine = UDP-N-acetyl-3-O-(1-carboxyvinyl)-alpha-D-glucosamine + phosphate [RHEA:18681]
Member: UDP-N-acetylmuramate--L-alanine ligase (EC 6.3.2.8). Genes: murC (HMPREF9453_00628, H1CZ40)
  UDP-N-acetyl-alpha-D-muramate + L-alanine + ATP = UDP-N-acetyl-alpha-D-muramoyl-L-alanine + ADP + phosphate + H(+) [RHEA:23372]
Member: UDP-N-acetylmuramoyl-L-alanyl-D-glutamate--2,6-diaminopimelate ligase (EC 6.3.2.13). Genes: murE (HMPREF9453_00633, H1CZ45)
  UDP-N-acetyl-alpha-D-muramoyl-L-alanyl-D-glutamate + meso-2,6-diaminopimelate + ATP = UDP-N-acetyl-alpha-D-muramoyl-L-alanyl-gamma-D-glutamyl-meso-2,6-diaminopimelate + ADP + phosphate + H(+) [RHEA:23676]
Member: peptidoglycan glycosyltransferase (EC 2.4.99.28). Genes: rodA (HMPREF9453_00700, H1CZL9)
  [GlcNAc-(1->4)-Mur2Ac(oyl-L-Ala-gamma-D-Glu-L-Lys-D-Ala-D-Ala)](n)-di-trans,octa-cis-undecaprenyl diphosphate + beta-D-GlcNAc-(1->4)-Mur2Ac(oyl-L-Ala-gamma-D-Glu-L-Lys-D-Ala-D-Ala)-di-trans,octa-cis-undecaprenyl diphosphate = [GlcNAc-(1->4)-Mur2Ac(oyl-L-Ala-gamma-D-Glu-L-Lys-D-Ala-D-Ala)](n+1)-di-trans,octa-cis-undecaprenyl diphosphate + di-trans,octa-cis-undecaprenyl diphosphate + H(+) [RHEA:23708]
Member: UDP-N-acetylmuramoyl-tripeptide--D-alanyl-D-alanine ligase (EC 6.3.2.10). Genes: murF (HMPREF9453_00632, H1CZ44)
  D-alanyl-D-alanine + UDP-N-acetyl-alpha-D-muramoyl-L-alanyl-gamma-D-glutamyl-meso-2,6-diaminopimelate + ATP = UDP-N-acetyl-alpha-D-muramoyl-L-alanyl-gamma-D-glutamyl-meso-2,6-diaminopimeloyl-D-alanyl-D-alanine + ADP + phosphate + H(+) [RHEA:28374]
Member: phospho-N-acetylmuramoyl-pentapeptide-transferase (EC 2.7.8.13). Genes: mraY (HMPREF9453_00631, H1CZ43)
  UDP-N-acetyl-alpha-D-muramoyl-L-alanyl-gamma-D-glutamyl-meso-2,6-diaminopimeloyl-D-alanyl-D-alanine + di-trans,octa-cis-undecaprenyl phosphate = di-trans,octa-cis-undecaprenyl diphospho-N-acetyl-alpha-D-muramoyl-L-alanyl-D-glutamyl-meso-2,6-diaminopimeloyl-D-alanyl-D-alanine + UMP [RHEA:28386]
Member: undecaprenyldiphospho-muramoylpentapeptide beta-N-acetylglucosaminyltransferase (EC 2.4.1.227). Genes: murG (HMPREF9453_00629, H1CZ41)
  di-trans,octa-cis-undecaprenyl diphospho-N-acetyl-alpha-D-muramoyl-L-alanyl-D-glutamyl-meso-2,6-diaminopimeloyl-D-alanyl-D-alanine + UDP-N-acetyl-alpha-D-glucosamine = di-trans,octa-cis-undecaprenyl diphospho-[N-acetyl-alpha-D-glucosaminyl-(1->4)]-N-acetyl-alpha-D-muramoyl-L-alanyl-D-glutamyl-meso-2,6-diaminopimeloyl-D-alanyl-D-alanine + UDP + H(+) [RHEA:31227]
Other members. Genes: HMPREF9453_02063 (H1D375)

Pathway: peptidoglycan biosynthesis (cell wall biogenesis) in Dialister succinatiphilus YIT 11850.
